Peptidoglycan recycling in Aliiroseovarius pelagivivens

Class: Cell wall biogenesis. Proteins placed by automatic annotation (unreviewed entries).

Member: anhydro-N-acetylmuramic acid kinase (EC 2.7.1.170). Genes: anmK (ALP8811_01573, A0A2R8AKI9)
  1,6-anhydro-N-acetyl-beta-muramate + ATP + H2O = N-acetyl-D-muramate 6-phosphate + ADP + H(+) [RHEA:24952]
